One subsystem of EMBL GEMs Algoriphagus faecimaris DSM 23095, a genome-scale metabolic model of Algoriphagus faecimaris DSM 23095: 3 reactions.
The model file names no subsystems; reactions are grouped by the subsystem or pathway that their identifiers have in BiGG, VMH, KEGG or MetaCyc, so a group may be only a fragment of its pathway.

- Alpha-D-Galactose 1-phosphate + H+ + UTP <=> Diphosphate + UDPgalactose in the cytosol. Galactose 1 phosphate uridylyltransferase (EC 2.7.7.64), no gene assigned.
- H2O + Tryptophanyl-beta-D-glucuronide => D-Glucuronate + H+ + L-Tryptophan in the cytosol. Beta-glucuronidase (tryptophanyl), no gene assigned.
- L-Tryptophan + UDP-D-glucuronate <=> UDP + Tryptophanyl-beta-D-glucuronide in the cytosol. Glucuronosyltransferase (tryptophanyl), no gene assigned.

Subsystem: Galactose metabolism